N-acetylneuraminate degradation in Sinorhizobium mexicanum

Class: Amino-sugar metabolism. Proteins placed by automatic annotation (unreviewed entries).

Sub-pathway: D-fructose 6-phosphate from N-acetylneuraminate
Step 3 of 5: N-acylglucosamine-6-phosphate 2-epimerase (EC 5.1.3.9); N-acylmannosamine kinase (EC 2.7.1.60). Genes: nanE (FKV68_29990, A0A859R3P4)
  an N-acyl-D-glucosamine 6-phosphate = an N-acyl-D-mannosamine 6-phosphate [RHEA:23932]
  an N-acyl-D-mannosamine + ATP = an N-acyl-D-mannosamine 6-phosphate + ADP + H(+) [RHEA:23832]
